A KEGG organism pathway
Organism: Candidatus Enterococcus lemimoniae 12C11_DIV0727
Derived from the reference map by orthology, which does not show that the pathway is active here.
Only part of this genome's gene assignments is listed here.

## Reactions
Malonyl-[acp] methyl ester => 3-Ketoglutaryl-[acp] methyl ester. Malonyl-[acp] methyl ester + Malonyl-[acyl-carrier protein] <=> 3-Ketoglutaryl-[acp] methyl ester + CO2 + Acyl-carrier protein (R10115, EC 2.3.1.179). Catalysed by 3-oxoacyl-[acyl-carrier-protein] synthase II: A5866_002626.
Glutaryl-[acp] methyl ester => 3-Ketopimeloyl-[acp] methyl ester. Glutaryl-[acp] methyl ester + Malonyl-[acyl-carrier protein] <=> 3-Ketopimeloyl-[acp] methyl ester + CO2 + Acyl-carrier protein (R10119, EC 2.3.1.179). Catalysed by 3-oxoacyl-[acyl-carrier-protein] synthase II: A5866_002626.

Name of this pathway: Biotin metabolism - Candidatus Enterococcus lemimoniae 12C11_DIV0727
KEGG pathway elem00780
Class: Metabolism > Metabolism of cofactors and vitamins
